Hormone signaling - Camelus bactrianus (Bactrian camel)
KEGG pathway cbai04081
Organism: Camelus bactrianus (Bactrian camel) (Eukaryotes > Animals > Mammals > Artiodactyla)
The steps and any description are KEGG's general ones. This genome's genes are matched to them by orthology.
Class: Environmental Information Processing > Signaling molecules and interaction

## Interactions and regulation (reference wiring, genes placed by orthology)
Key: -> activation, -| inhibition, => induced expression, =| repressed expression, --- binding, -+- dissociation, ..> indirect effect, -/- lost interaction, ... state change.
TRH -> TRHR/105071978 [TRHR]
TRHR/105071978 [TRHR] -> GNAQ group (GNAQ, GNA11, GNA14, GNA15, GNB1, GNB2, GNB3, GNB4, GNB5, GNG3, GNG4, GNG8, GNG11, GNG14, GNG13, GNGT1, 105069319 [GNG4])
GNAQ group -> PLCB3 group (PLCB3, PLCB2, PLCB4, PLCB1)
NPPA -> NPR1; NPR3
NPR1 -> 3',5'-Cyclic GMP
3',5'-Cyclic GMP -> PRKG1/PRKG2
NPR3 -> GNAI1 group (GNAI1, GNAI3, GNAI2, GNAO1, GNB1, GNB2, GNB3, GNB4, GNB5, GNG3, GNG4, GNG8, GNG11, GNG14, GNG13, GNGT1, 105069319 [GNG4])
GNAI1 group -| ADCY1 group (ADCY1, ADCY2, ADCY3, ADCY4, ADCY5, ADCY6, ADCY7, ADCY8, ADCY9)
ADCY1 group -> 3',5'-Cyclic AMP
3',5'-Cyclic AMP -> PRKACA/PRKACB
Urodilatin -> NPR3; NPR1
GHRH -> GHRHR
GHRHR -> GNAS group (GNAS, GNB1, GNB2, GNB3, GNB4, GNB5, GNG3, GNG4, GNG8, GNG11, GNG14, GNG13, GNGT1, 105071802 [GNAS], 105069319 [GNG4])
GNAS group -> ADCY1 group
SST -> SSTR1 group (SSTR1, SSTR2, SSTR3, SSTR5)
SSTR1 group -> GNAI1 group
GNRH1/GNRH2 -> GNRHR/105079482 [GNRHR]
GNRHR/105079482 [GNRHR] -> GNAQ group; GNAS group
UCN/UCN3/UCN2 -> CRHR1/CRHR2
CRHR1/CRHR2 -> GNAQ group; GNAI1 group; GNAS group
NPPB -> NPR1; NPR3
NPPC -> NPR2; NPR3
NPR2 -> 3',5'-Cyclic GMP
L-Noradrenaline/L-Adrenaline -> ADRA1A/ADRA1B/ADRA1D; ADRA2A/ADRA2B/ADRA2C; ADRB1/ADRB2/ADRB3
ADRB1/ADRB2/ADRB3 -> GNAS group; GNAI1 group
ADRA2A/ADRA2B/ADRA2C -> GNAI1 group
ADRA1A/ADRA1B/ADRA1D -> GNAQ group
HCRT -> HCRTR1/HCRTR2
HCRTR1/HCRTR2 -> GNAQ group; GNAS group
PRLH -> PRLHR
PRLHR -> GNAQ group; GNAI1 group
AGT -> AGTR1; AGTR2
AGTR2 -> GNAI1 group
GNAI1 group -> NOS1
AGTR1 -> GNAQ group
HAMP -| SLC40A1
Dopamine -> DRD1/DRD5; DRD2/DRD3/DRD4; the complex of DRD1 + DRD2
DRD2/DRD3/DRD4 -> GNAI1 group
DRD1/DRD5 -> GNAS group
DRD1 -> GNAQ group
DRD1 --- DRD2
PMCH -> MCHR1/MCHR2
MCHR1/MCHR2 -> GNAQ group; GNAI1 group
OXTR -> GNAQ group
AVPR1A/AVPR1B -> GNAS group
AVPR2 -> GNAQ group
IGF1/IGF2 -> IGF1R
IGF1R -> IRS1/IRS4/105078567 [IRS3]
IRS1/IRS4/105078567 [IRS3] -> PIK3CA group (PIK3CA, PIK3CB, PIK3CD, PIK3R1, PIK3R3, PIK3R2)
GCG -> GCGR
GCGR -> GNAS group; GNAQ group
INSR -> IRS1/IRS4/105078567 [IRS3]
PENK/PDYN -> OPRD1 group (OPRD1, OPRK1, OPRM1, OPRL1)
OPRD1 group -> GNAQ group; GNAI1 group
TSHB/CGA -> TSHR
TSHR -> GNAS group; GNAQ group
105069779 [GH] -> GHR
GHR -> JAK2
JAK2 -> STAT5A/STAT5B
beta-Endorphin -> OPRD1 group
EPO -> EPOR
EPOR -> JAK2
GHRL -> GHSR
GHSR -> GNAS group; GNAQ group
CALCR/RAMP2/RAMP3 -> GNAS group
FSHB/CGA -> FSHR
FSHR -> GNAS group
3',5'-Cyclic AMP -> RAPGEF3/RAPGEF4
LHB/CGA -> LHCGR
LHCGR -> GNAS group; GNAQ group
alpha-Melanotropin/beta-Melanotropin/gamma-Melanotropin -> MC2R/MC3R/MC4R
MC2R/MC3R/MC4R -> GNAS group; GNAI1 group; GNAQ group
Corticotropin -> MC2R/MC3R/MC4R
GAST -> CCKBR
CCKBR -> GNAQ group; GNA12 group (GNA12, GNA13, GNB1, GNB2, GNB3, GNB4, GNB5, GNG3, GNG4, GNG8, GNG11, GNG14, GNG13, GNGT1, 105067606 [GNA12], 105069319 [GNG4])
GNA12 group -> RHOA
GUCA2A/GUCA2B -> GUCY2C
GUCY2C -> 3',5'-Cyclic GMP
CCK -> CCKAR/CCKBR
CCKAR/CCKBR -> GNAQ group; GNA12 group
GIP -> GIPR
GIPR -> GNAS group
PRL -> PRLR
PRLR -> JAK2
JAK2 -> STAT3/STAT5A/STAT5B
Triiodothyronine -> THRA/THRB
VIP -> VIPR1
VIPR1 -> GNAS group; GNAI1 group; GNAQ group
Glucagon-like peptide 1 -> GLP1R
GLP1R -> GNAS group; GNAQ group
105076608 [CALC] -> CALCR
CALCR -> GNAS group; GNAI1 group; GNAQ group
Triiodothyronine -> ITGAV/ITGB3
ITGAV/ITGB3 -> PLCB3 group; SRC
Thyroxine -> ITGAV/ITGB3
Calcitonin gene-related peptide 1/Calcitonin gene-related peptide 2 -> CALCR
MLN -> MLNR
AMH -> AMHR2
AMHR2 -> SMAD1/SMAD5/SMAD9
AMHR2 --- ACVR1/BMPR1A/BMPR1B
SMAD1/SMAD5/SMAD9 -> SMAD4
Estradiol-17beta -> ESR1/ESR2; GPER1
GPER1 -> GNAS group
ESR1/ESR2 -> SRC
SRC -> PIK3CA group
PTH -> PTH1R
PTH1R -> GNAQ group; GNAS group
PTHLH -> PTH1R
ADIPOQ -> ADIPOR1/ADIPOR2
ADIPOR1/ADIPOR2 -> APPL1
APPL1 -> STK11
LEP -> LEPR
LEPR -> JAK2
THPO -> MPL
MPL -> JAK2

## Genes
PIK3CA (105063312): LOW QUALITY PROTEIN: phosphatidylinositol 4,5-bisphosphate 3-kinase catalytic subunit alpha isoform [K00922; EC 2.7.1.153]
PIK3CB (105066839): LOW QUALITY PROTEIN: phosphatidylinositol 4,5-bisphosphate 3-kinase catalytic subunit beta isoform [K00922; EC 2.7.1.153]
PIK3CD (105071167): LOW QUALITY PROTEIN: phosphatidylinositol 4,5-bisphosphate 3-kinase catalytic subunit delta isoform [K00922; EC 2.7.1.153]
DIO1 (105066431): LOW QUALITY PROTEIN: type I iodothyronine deiodinase [K01562; EC 1.21.99.4]
PIK3R1 (105064416): phosphatidylinositol 3-kinase regulatory subunit alpha [K02649]
PIK3R3 (105065663): phosphatidylinositol 3-kinase regulatory subunit gamma [K02649]
PIK3R2 (105082679): phosphatidylinositol 3-kinase regulatory subunit beta [K02649]
ADRA1A (105063808): alpha-1A adrenergic receptor isoform X1 [K04135]
ADRA1B (105065254): alpha-1B adrenergic receptor [K04136]
ADRA1D (105083064): alpha-1D adrenergic receptor [K04137]
ADRA2A (105080802): alpha-2A adrenergic receptor [K04138]
ADRA2B (105072167): alpha-2B adrenergic receptor [K04139]
ADRA2C (105072595): alpha-2C adrenergic receptor [K04140]
ADRB1 (105080806): beta-1 adrenergic receptor [K04141]
ADRB2 (105069859): beta-2 adrenergic receptor [K04142]
ADRB3 (105062186): beta-3 adrenergic receptor [K04143]
DRD1 (105062066): D(1A) dopamine receptor [K04144]
DRD2 (105081085): D(2) dopamine receptor [K04145]
DRD3 (105081577): D(3) dopamine receptor isoform X1 [K04146]
DRD4 (105069987): D(4) dopamine receptor [K04147]
AGTR1 (105081270): type-1 angiotensin II receptor [K04166]
AGTR2 (105062985): type-2 angiotensin II receptor [K04167]
CCKAR (105075280): cholecystokinin A receptor [K04194]
CCKBR (105076703): cholecystokinin B receptor [K04195]
MC2R (105071474): melanocortin 2 receptor [K04200]
MC3R (105071828): melanocortin 3 receptor [K04201]
MC4R (105073909): melanocortin 4 receptor [K04202]
OPRD1 (105063504): delta-type opioid receptor [K04213]
OPRK1 (105081495): kappa-type opioid receptor [K04214]
OPRM1 (105077337): mu-type opioid receptor isoform X1 [K04215]
OPRL1 (105068442): nociceptin receptor [K04216]
SSTR1 (105078473): somatostatin receptor type 1 [K04217]
SSTR2 (105065700): somatostatin receptor type 2 [K04218]
SSTR3 (105073154): somatostatin receptor type 3 [K04219]
SSTR5 (105062396): somatostatin receptor type 5 [K04221]
AVPR1A (105081365): arginine vasopressin receptor 1A [K04226]
AVPR1B (105075435): arginine vasopressin receptor 1B [K04227]
AVPR2 (105076075): arginine vasopressin receptor 2 [K04228]
OXTR (105067570): oxytocin receptor [K04229]
HCRTR1 (105066784): hypocretin (orexin) receptor 1 [K04238]
HCRTR2 (105083934): hypocretin (orexin) receptor 2 [K04239]
GPER1 (105077878): G-protein coupled estrogen receptor 1 [K04246]
FSHR (105079046): follicle stimulating hormone receptor [K04247]
LHCGR (105079072): lutropin-choriogonadotropic hormone receptor [K04248]
TSHR (105069684): thyrotropin receptor [K04249]
GNRHR (105078888): gonadotropin-releasing hormone receptor [K04280]
105079482: gonadotropin-releasing hormone receptor [K04280]
TRHR (105069658): thyrotropin-releasing hormone receptor [K04282]
105071978: thyrotropin-releasing hormone receptor [K04282]
GHSR (105063298): LOW QUALITY PROTEIN: growth hormone secretagogue receptor type 1 [K04284]
PRLHR (105080771): prolactin releasing hormone receptor [K04314]
MCHR1 (105073089): melanin-concentrating hormone receptor 1 [K04320]
PRKACA (105068302): cAMP-dependent protein kinase catalytic subunit alpha isoform X1 [K04345; EC 2.7.11.11]
PRKACB (105075498): cAMP-dependent protein kinase catalytic subunit beta isoform X1 [K04345; EC 2.7.11.11]
105067606: LOW QUALITY PROTEIN: guanine nucleotide-binding protein subunit alpha-12-like [K04346]
GNA12 (105078210): LOW QUALITY PROTEIN: guanine nucleotide-binding protein subunit alpha-12 [K04346]
GNG14 (105068344): guanine nucleotide-binding protein G(I)/G(S)/G(O) subunit gamma-7 [K04347]
RAPGEF4 (105073438): rap guanine nucleotide exchange factor 4 isoform X1 [K04351]
JAK2 (105079173): tyrosine-protein kinase JAK2 [K04447; EC 2.7.10.2]
SMAD4 (105073943): mothers against decapentaplegic homolog 4 [K04501]
RHOA (105080261): transforming protein RhoA [K04513]
INSR (105078270): insulin receptor isoform X1 [K04527; EC 2.7.10.1]
GNAO1 (105078712): guanine nucleotide-binding protein G(o) subunit alpha [K04534]
GNB1 (105071051): guanine nucleotide-binding protein G(I)/G(S)/G(T) subunit beta-1 [K04536]
GNB2 (105067755): guanine nucleotide-binding protein G(I)/G(S)/G(T) subunit beta-2 [K04537]
GNB4 (105063316): guanine nucleotide-binding protein subunit beta-4 isoform X1 [K04538]
GNB5 (105080494): guanine nucleotide-binding protein subunit beta-5 [K04539]
GNG3 (105070137): guanine nucleotide-binding protein G(I)/G(S)/G(O) subunit gamma-3 [K04540]
105069319: guanine nucleotide-binding protein G(I)/G(S)/G(O) subunit gamma-4-like [K04541]
GNG4 (105075111): guanine nucleotide-binding protein G(I)/G(S)/G(O) subunit gamma-4 [K04541]
GNG8 (105062549): guanine nucleotide-binding protein G(I)/G(S)/G(O) subunit gamma-8 isoform X1 [K04544]
GNG11 (105082939): guanine nucleotide-binding protein G(I)/G(S)/G(O) subunit gamma-11 [K04546]
GNG13 (105065706): guanine nucleotide-binding protein G(I)/G(S)/G(O) subunit gamma-13 [K04547]
GNGT1 (105082944): guanine nucleotide-binding protein G(T) subunit gamma-T1 [K04548]
CALCR (105082958): calcitonin receptor [K04576]
CRHR1 (105071482): corticotropin-releasing factor receptor 1 isoform X1 [K04578]
CRHR2 (105081909): corticotropin releasing hormone receptor 2 [K04579]
GIPR (105062724): gastric inhibitory polypeptide receptor [K04580]
GLP1R (105083901): glucagon-like peptide 1 receptor [K04581]
GCGR (105065775): glucagon receptor [K04583]
GHRHR (105081866): growth hormone-releasing hormone receptor [K04584]
PTH1R (105072915): parathyroid hormone receptor 1 [K04585]
VIPR1 (105061767): vasoactive intestinal peptide receptor 1 [K04589]
GNAI1 (105062385): guanine nucleotide-binding protein G(i) subunit alpha-1 [K04630]
GNAI3 (105063651): guanine nucleotide-binding protein G(k) subunit alpha [K04630]
GNAI2 (105080234): guanine nucleotide-binding protein G(i) subunit alpha-2 [K04630]
105071802: guanine nucleotide-binding protein G(s) subunit alpha [K04632]
GNAS (105071803): neuroendocrine secretory protein 55 [K04632]
GNAQ (105067298): guanine nucleotide-binding protein G(q) subunit alpha [K04634]
GNA11 (105078179): guanine nucleotide-binding protein subunit alpha-11 [K04635]
GNA14 (105067295): guanine nucleotide-binding protein subunit alpha-14 [K04636]
GNA15 (105078181): guanine nucleotide-binding protein subunit alpha-15 [K04637]
GNA13 (105063934): guanine nucleotide-binding protein subunit alpha-13 [K04639]
AMH (105078364): anti-mullerian hormone [K04665]
AMHR2 (105076286): anti-Muellerian hormone type-2 receptor isoform X1 [K04672; EC 2.7.11.30]
BMPR1A (105068006): bone morphogenetic protein receptor type-1A [K04673; EC 2.7.11.30]
ACVR1 (105081927): activin receptor type-1 [K04675; EC 2.7.11.30]
SMAD1 (105068671): mothers against decapentaplegic homolog 1 [K04676]
STAT3 (105080116): signal transducer and activator of transcription 3 [K04692]
MCHR2 (105076917): melanin-concentrating hormone receptor 2 [K05054]
LEPR (105064555): leptin receptor isoform X1 [K05062]
EPOR (105078321): erythropoietin receptor [K05079]
GHR (105070877): growth hormone receptor [K05080]
PRLR (105069420): prolactin receptor isoform X1 [K05081]
MPL (105072717): thrombopoietin receptor [K05082]
IGF1R (105075161): insulin-like growth factor 1 receptor [K05087; EC 2.7.10.1]
CCK (105061766): cholecystokinin [K05226]
PMCH (105075050): pro-melanin-concentrating hormone [K05229]
SST (105072342): somatostatin [K05237]
HCRT (105080119): hypocretin (orexin) neuropeptide [K05246]
FSHB (105076543): follitropin subunit beta [K05250]
TSHB (105079529): thyrotropin subunit beta [K05251]
GNRH1 (105063717): progonadoliberin-1 isoform X1 [K05252]
GNRH2 (105083071): LOW QUALITY PROTEIN: progonadoliberin-2 [K05252]
TRH (105067486): thyrotropin-releasing hormone [K05253]
GHRL (105067457): appetite-regulating hormone isoform X1 [K05254]
UCN3 (105074408): urocortin 2/3 [K05257]
UCN2 (105080287): urocortin 2/3 [K05257]
GIP (105073321): gastric inhibitory polypeptide [K05258]
GCG (105081948): glucagon [K05259]
GHRH (105073495): somatoliberin [K05260]
PTH (105076616): parathyroid hormone [K05261]
VIP (105077332): vasoactive intestinal peptide [K05264]
MLN (105064206): motilin [K05265]
MLNR (105066299): motilin receptor [K05266]
PRLH (105063616): prolactin-releasing peptide [K05269]
LEP (105063109): leptin [K05424]
EPO (105067758): erythropoietin [K05437]
105069779: growth hormone [K05438]
PRL (105084199): prolactin [K05439]
IGF1 (105075052): insulin-like growth factor I isoform X1 [K05459]
THRA (105073246): thyroid hormone receptor alpha [K05547]
SRC (105073493): proto-oncogene tyrosine-protein kinase Src [K05704; EC 2.7.10.2]
DRD5 (105083260): D(1B) dopamine receptor [K05840]
PLCB3 (105070632): 1-phosphatidylinositol 4,5-bisphosphate phosphodiesterase beta-3 [K05858; EC 3.1.4.11]
PLCB2 (105077045): 1-phosphatidylinositol 4,5-bisphosphate phosphodiesterase beta-2 [K05858; EC 3.1.4.11]
PLCB4 (105082996): 1-phosphatidylinositol 4,5-bisphosphate phosphodiesterase beta-4 [K05858; EC 3.1.4.11]
PLCB1 (105082997): 1-phosphatidylinositol 4,5-bisphosphate phosphodiesterase beta-1 isoform X1 [K05858; EC 3.1.4.11]
ITGAV (105072910): integrin alpha-V [K06487]
ITGB3 (105069802): integrin beta-3 [K06493]
THPO (105072303): thrombopoietin [K06854]
ADIPOQ (105072334): adiponectin [K07296]
ADIPOR1 (105069982): adiponectin receptor [K07297]
ADIPOR2 (105076181): adiponectin receptor [K07297]
STK11 (105078127): serine/threonine-protein kinase STK11 [K07298; EC 2.7.11.1]
PRKG1 (105081869): cGMP-dependent protein kinase 1 isoform X1 [K07376; EC 2.7.11.12]
GNB3 (105071086): guanine nucleotide-binding protein G(I)/G(S)/G(T) subunit beta-3 [K07825]
RAPGEF3 (105076166): rap guanine nucleotide exchange factor 3 isoform X1 [K08014]
ADCY1 (105080525): adenylate cyclase type 1 [K08041; EC 4.6.1.1]
ADCY2 (105081234): adenylate cyclase type 2 [K08042; EC 4.6.1.1]
ADCY3 (105063873): adenylate cyclase type 3 isoform X1 [K08043; EC 4.6.1.1]
ADCY4 (105068818): adenylate cyclase type 4 [K08044; EC 4.6.1.1]
ADCY5 (105081635): adenylate cyclase type 5 [K08045; EC 4.6.1.1]
ADCY6 (105076187): adenylate cyclase type 6 [K08046; EC 4.6.1.1]
ADCY7 (105074271): adenylate cyclase type 7 isoform X1 [K08047; EC 4.6.1.1]
ADCY8 (105082946): adenylate cyclase type 8 [K08048; EC 4.6.1.1]
ADCY9 (105064797): adenylate cyclase type 9 [K08049; EC 4.6.1.1]
SLC16A10 (105077127): monocarboxylate transporter 10 [K08187]
SLC16A2 (105078922): monocarboxylate transporter 8 [K08231]
THRB (105063277): thyroid hormone receptor beta [K08362]
RAMP2 (105080099): receptor activity modifying protein 2 [K08448]
RAMP3 (105080526): receptor activity modifying protein 3 [K08449]
LHB (105062761): lutropin subunit beta [K08521]
CGA (105064141): glycoprotein hormones alpha chain [K08522]
ESR1 (105077329): estrogen receptor [K08550]
ESR2 (105074660): estrogen receptor beta [K08551]
APPL1 (105079572): DCC-interacting protein 13-alpha [K08733]
SLCO1C1 (105062277): solute carrier organic anion transporter family member 1C1 isoform X1 [K08747]
AGT (105075087): angiotensinogen [K09821]
STAT5A (105080117): signal transducer and activator of transcription 5A [K11223]
STAT5B (105080118): signal transducer and activator of transcription 5B isoform X1 [K11224]
GUCY2C (105062249): heat-stable enterotoxin receptor [K12320; EC 4.6.1.2]
NPR1 (105068204): atrial natriuretic peptide receptor 1 [K12323; EC 4.6.1.2]
NPR2 (105067337): LOW QUALITY PROTEIN: atrial natriuretic peptide receptor 2 [K12324; EC 4.6.1.2]
NPR3 (105069436): atrial natriuretic peptide clearance receptor [K12325]
105076608: calcitonin receptor-stimulating peptide 1-like isoform X1 [K12332]
NPPA (105070962): natriuretic peptides A [K12334]
NPPB (105070961): natriuretic peptides B [K12335]
NPPC (105069832): C-type natriuretic peptide [K12336]
NOS1 (105075702): nitric oxide synthase, brain [K13240; EC 1.14.13.39]
BMPR1B (105067883): bone morphogenetic protein receptor type-1B isoform X1 [K13578; EC 2.7.11.30]
GAST (105079333): gastrin [K13768]
IGF2 (105070386): insulin-like growth factor II isoform X1 [K13769]
SLC40A1 (105072919): solute carrier family 40 member 1 [K14685]
HEPHL1 (105083498): hephaestin-like protein 1 isoform X1 [K14735; EC 1.16.3.1]
HEPH (105083738): hephaestin [K14735; EC 1.16.3.1]
PDYN (105083054): proenkephalin-B [K15840]
IRS1 (105064075): insulin receptor substrate 1 [K16172]
SMAD5 (105082148): mothers against decapentaplegic homolog 5 [K16790]
SMAD9 (105066206): mothers against decapentaplegic homolog 9 [K16791]
105078567: uncharacterized protein LOC105078567 [K17445]
IRS4 (105061987): insulin receptor substrate 4 [K17446]
DIO2 (105069686): LOW QUALITY PROTEIN: type II iodothyronine deiodinase [K17904; EC 1.21.99.4]
PENK (105081477): proenkephalin-A [K18832]
PRKG2 (105084003): cGMP-dependent protein kinase 2 [K19477; EC 2.7.11.12]
PTHLH (105062352): parathyroid hormone-related hormone [K22608]
HAMP (105065030): hepcidin [K23106]
UCN (105063898): urocortin [K23142]
GUCA2A (105072745): guanylate cyclase activator 2 [K25556]
GUCA2B (105072747): guanylate cyclase activator 2 [K25556]
